# Carbapenem biosynthesis - Neomoorella carbonis
KEGG pathway ncj00332
Organism: Neomoorella carbonis (Prokaryotes > Bacteria > Clostridia > Neomoorella)
Genes are placed on KEGG's reference pathway by orthology. The organism may not use every step.
Only part of this genome's gene assignments is listed here.
Class: Metabolism > Biosynthesis of other secondary metabolites

Reactions:
L-Glutamate => L-Glutamyl 5-phosphate. ATP + L-Glutamate <=> ADP + L-Glutamyl 5-phosphate (R00239, EC 2.7.2.11). Catalysed by glutamate 5-kinase: proB (MCACP_06100).
L-Glutamyl 5-phosphate => L-Glutamate 5-semialdehyde. L-Glutamate 5-semialdehyde + Orthophosphate + NADP+ <=> L-Glutamyl 5-phosphate + NADPH + H+ (R03313, EC 1.2.1.41). Catalysed by glutamate-5-semialdehyde dehydrogenase: proA (MCACP_06110).
